One subsystem of KBase model GCF_000153165.2, a genome-scale metabolic model of Maribacter sp. HTCC2170: 5 reactions and 6 genes.
The model file names no subsystems; reactions are grouped by the subsystem or pathway that their identifiers have in BiGG, VMH, KEGG or MetaCyc, so a group may be only a fragment of its pathway.

1. nitrous-oxide:NAD+ oxidoreductase, EC 1.7.1.14
   NADH + H+ + 2 NO <-> H2O + NAD + Nitrous oxide  (cytosol)
   Genes: FB2170_RS15800 or FB2170_RS15795

2. nitric-oxide:oxidized azurin oxidoreductase, EC 1.7.2.1
   H2O + NO + Oxidized azurin <-> 2 H+ + Nitrite + Reduced azurin  (cytosol)
   Genes: FB2170_RS10865 and FB2170_RS15790

3. ammonium-hydroxide:NADP+ oxidoreductase, EC 1.6.6.-, 1.7.1.15, 1.7.1.4
   3 NADH + 5 H+ + Nitrite -> 2 H2O + 3 NAD + NH3  (cytosol)
   Genes: FB2170_RS09435

4. Nitrite reductase (NAD(P)H), EC 1.7.1.4
   3 NADPH + 5 H+ + Nitrite -> 2 H2O + 3 NADP + NH3  (cytosol)
   Genes: FB2170_RS09435

5. carbonate hydro-lyase (carbon-dioxide-forming), EC 4.2.1.1
   H+ + H2CO3 <-> H2O + CO2  (cytosol)
   Genes: FB2170_RS07845

Genes: FB2170_RS15800, FB2170_RS15795, FB2170_RS09435, FB2170_RS10865, FB2170_RS15790, FB2170_RS07845

Subsystem: Nitrogen metabolism